Organism: Rhizoctonia solani. Proteins placed by automatic annotation (unreviewed entries).

Sub-pathway: protoheme from protoporphyrin-IX
Step 1 of 1: protoporphyrin ferrochelatase (EC 4.98.1.1). Genes: RSOLAG22IIIB_00144 (A0A0K6FL12)
  heme b + 2 H(+) = protoporphyrin IX + Fe(2+) [RHEA:22584]

Pathway: protoheme biosynthesis (porphyrin-containing compound metabolism) in Rhizoctonia solani.
